A KEGG organism pathway
Organism: Oncorhynchus gorbuscha (pink salmon) (Eukaryotes > Animals > Fishes > other Teleostei)
Derived from the reference map by orthology, which does not show that the pathway is active here.

Interactions and regulation (reference wiring, genes placed by orthology):
- L-Glutamate is linked to grm1a group (grm1a, 123995242 [GRM1], 124001165 [GRM1], 124046699 [GRM1], 123993915 [GRM5], 124005922 [GRM5]), grm6b group (grm6b, grm6a, grm7, 124003463 [GRM2], 124003512 [GRM2], 124019644 [GRM2], 124029194 [GRM2], 123992608 [GRM3], 124036234 [GRM3], 124003931 [GRM4], 124031612 [GRM4], 124032048 [GRM4], 124045880 [GRM4], 124003660 [GRM6], 124003943 [GRM7], 124031678 [GRM7], 124045026 [GRM7], 123994629 [GRM8], 124010467 [GRM8], 124014402 [GRM8], 124037023 [GRM8]), grin3a group (grin3a, grin1b, grin1a, 124047741 [GRIN3A], 124010711 [GRIN3B], 124007311 [GRIN1], 124039016 [GRIN2C], 123997340 [GRIN2D]), gria4a group (gria4a, gria4b, 124026773 [GRIA2], 123993692 [GRIA3], 124010928 [GRIA3], 124000405 [GRIA4]), 124043557 [GRIK5] and slc1a1 group (slc1a1, 124014095 [SLC1A1], 123996817 [SLC1A6], 123996956 [SLC1A7], 124041616 [SLC1A7]) (relation type not given).
- grm1a group activates gna11b group (gna11b, 123997052 [GNAQ], 123999214 [GNAQ], 124034538 [GNAQ], 124036062 [GNAQ], 124048624 [GNAQ]) and 124009729 [GNAS] group (124009729 [GNAS], 124012564 [GNAS], 124031747 [GNAS], 124045728 [GNAS]).
- gna11b group activates plcb2 group (plcb2, 123990995 [PLCB], 123990996 [PLCB], 123995278 [PLCB], 123995279 [PLCB], 124002240 [PLCB], 124008217 [PLCB], 124013828 [PLCB], 124046398 [PLCB], 124046548 [PLCB]).
- plcb2 group is linked to prkcab group (prkcab, 124004184 [PRKCA], 124015685 [PRKCA], 124017080 [PRKCB], 124021143 [PRKCB], 124005945 [PRKCG]) via Diacylglycerol.
- 124009729 [GNAS] group activates adcy1a group (adcy1a, adcy2b, adcy5, adcy6a, adcy8, adcy9a, 124010162 [ADCY1], 124041773 [ADCY1], 124027005 [ADCY2], 123995167 [ADCY3], 123997492 [ADCY3], 124005714 [ADCY3], 124017844 [ADCY5], 124032309 [ADCY6], 124046119 [ADCY6], 124033586 [ADCY7], 124035566 [ADCY7], si:ch211-132f19.7, 123999196 [ADCY9]).
- adcy1a group is linked to prkacba group (prkacba, 124002772 [PKA], 124003154 [PKA], 124009569 [PKA], 124027026 [PKA], 124041764 [PKA]) via 3',5'-Cyclic AMP.
- grm6b group activates gnb5b group (gnb5b, gnai2b, gng10, gngt2a, gngt2b, 123994437 [GNAI], 124002451 [GNAI], 124004229 [GNAI], 124004356 [GNAI], 124014006 [GNAI], 124031253 [GNAI], 124031303 [GNAI], 124031574 [GNAI], 124032374 [GNAI], 124035303 [GNAI], 124044985 [GNAI], 124000492 [GNAO], 124033726 [GNAO], 124035708 [GNAO], 124037245 [GNAO], 124003473 [GNB1], 124031558 [GNB1], 124009834 [GNB2], 124043559 [GNB3], 124048032 [GNG4], 124009809 [GNG5], 124018585 [GNG5], 124011214 [GNG7], 124000643 [GNGT2], 124018874 [GNG12], 123993714 [GNG8]).
- gnb5b group inhibits adcy2b group (adcy1a, adcy2b, adcy5, adcy6a, adcy8, adcy9a, 124010162 [ADCY1], 124041773 [ADCY1], 124027005 [ADCY2], 123995167 [ADCY3], 123997492 [ADCY3], 124005714 [ADCY3], 124017844 [ADCY5], 124032309 [ADCY6], 124046119 [ADCY6], 124033586 [ADCY7], 124035566 [ADCY7], si:ch211-132f19.7, 123999196 [ADCY9], 123990235 [GABRR], 123994919 [GABRR], 124001940 [GABRR], 124006920 [GABRR], 124046280 [GABRR]).
- Calcium cation/Sodium cation is linked to grin3a group (relation type not given).
- Sodium cation is linked to gria4a group (relation type not given).
- L-Adrenaline/L-Noradrenaline is linked to 124001090 [ADRA1D] group (124001090 [ADRA1D], 124011982 [ADRA1D], 123993228 [ADRA1B], 123995118 [ADRA1B], 123999761 [ADRA1B], 124011642 [ADRA1B], 124006851 [ADRA1A], 124033331 [ADRA1A], 124036264 [ADRA1A], 124047863 [ADRA1A]), 123993648 [ADRB2] group (123993648 [ADRB2], 123995084 [ADRB2], 124000678 [ADRB2], 124010368 [ADRB2]), adra2a group (adra2a, adra2b, 124037230 [ADRA2A], 124040756 [ADRA2A], 124007275 [ADRA2B], 124033259 [ADRA2B], 124047701 [ADRA2B], 123993255 [ADRA2C], 123993434 [ADRA2C], 124007501 [ADRA2C], 124008766 [ADRA2C], 124011426 [ADRA2C], 124014535 [ADRA2C], 124020534 [ADRA2C]) and 124035548 [SLC6A2] (relation type not given).
- 124001090 [ADRA1D] group activates 124007768 [GNA11] group (gna11b, 124007768 [GNA11], 124010445 [GNA11], 123997052 [GNAQ], 123999214 [GNAQ], 124034538 [GNAQ], 124036062 [GNAQ], 124048624 [GNAQ]).
- 124007768 [GNA11] group activates plcb2 group.
- adra2a group activates gnb5b group.
- gnb5b group inhibits adcy1a group.
- 123993648 [ADRB2] group activates 124009729 [GNAS] group.
- Sodium cation/Calcium cation is linked to 124043557 [GRIK5] (relation type not given).
- L-Glutamate is linked to 124020882 [SLC17A6_7_8] (relation type not given).
- Histamine is linked to hrh1/124004215 [HRH1], 123992347 [HRH2]/124008001 [HRH2]/124011513 [HRH2] and 123997523 [HRH3] group (123997523 [HRH3], 124017589 [HRH3], 124033158 [HRH3], 124035088 [HRH3], 124037798 [HRH3]) (relation type not given).
- 123997523 [HRH3] group activates gnb5b group.
- 123992347 [HRH2]/124008001 [HRH2]/124011513 [HRH2] activates 124009729 [GNAS] group.
- hrh1/124004215 [HRH1] activates 124007768 [GNA11] group.
- 4-Aminobutanoate is linked to gabbr2 group (gabbr2, 123997656 [GABBR], 124005457 [GABBR], 124012997 [GABBR], 124013436 [GABBR], 124043145 [GABBR]), gabrb2a group (gabrb2a, gabrd, 123990235 [GABRR], 123994919 [GABRR], 124001940 [GABRR], 124006920 [GABRR], 124046280 [GABRR], 123994107 [GABRA], 123999954 [GABRA], 124007881 [GABRA], 124011035 [GABRA], 123995827 [GABRB], 124000155 [GABRB], 124022460 [GABRD], 123997395 [GABRG], 124019374 [GABRG], 124007242 [GABRQ]) and slc6a11b/slc6a22.2/123999726 [SLC6A12] (relation type not given).
- gabbr2 group activates gnb5b group.
- Glycine is linked to glra1 group (glra1, glrbb, 123993723 [GLRA1], 124021172 [GLRB], 124001182 [GLRA3]) and 124032967 [SLC6A5_9] (relation type not given).
- Cl- is linked to glra1 group (relation type not given).
- 4-Aminobutanoate is linked to slc32a1 group (slc32a1, si:dkey-126h10.1, 124021102 [SLC32A], 124021474 [SLC32A], 124045049 [SLC32A]) (relation type not given).
- ATP/ADP/UTP is linked to p2ry1 group (p2ry1, p2ry11, 123992500 [P2RY1], 124003883 [P2RY1], 124018673 [P2RY1], 124031880 [P2RY1], 124046035 [P2RY1], 123993879 [P2RY2], 124006311 [P2RY2], 123994068 [P2RY4], 124010411 [P2RY4], si:dkey-6n21.13, 123994255 [P2RY6], 124005973 [P2RY6]) (relation type not given).
- p2ry1 group activates 124007768 [GNA11] group.
- ATP is linked to p2ry11 (relation type not given).
- p2ry11 activates 124009729 [GNAS] group.
- Acetylcholine is linked to chrm5b group (chrm5b, 123993817 [CHRM1], 124024792 [CHRM3], 124037241 [CHRM3], 124041206 [CHRM3], 123991679 [CHRM5], 124001100 [CHRM5], 124045253 [CHRM5]), chrm4b group (chrm4b, 123994433 [CHRM2], 124014212 [CHRM2], 124033921 [CHRM4], 124035893 [CHRM4]) and chrna4b group (chrna4b, 124033133 [CHRNA3], 124026550 [CHRNA4], 123998240 [CHRNB2], 124011190 [CHRNB2], 124027091 [CHRNB2]) (relation type not given).
- chrm4b group activates gnb5b group.
- chrm5b group activates 124007768 [GNA11] group.
- Glycine is linked to slc32a1 group (relation type not given).
- ADP/UDP-glucose is linked to 123992495 [P2RY13] group (123992495 [P2RY13], 123993842 [P2RY13], 123993843 [P2RY13], 124005482 [P2RY13], 123992496 [P2RY12], 124004969 [P2RY12], 124030928 [P2RY12], 123992428 [P2RY14], 123993133 [P2RY14]) (relation type not given).
- 123992495 [P2RY13] group activates gnb5b group.
- ATP is linked to p2rx2 group (p2rx2, p2rx4a, 124033394 [P2RX2], 124011331 [P2RX3], 124036175 [P2RX4]) (relation type not given).
- ATP is linked to adora1b group (adora1b, 123998034 [ADORA1], 124002436 [ADORA1], 124004349 [ADORA1], 124004354 [ADORA1], 124021078 [ADORA1], 124031600 [ADORA1], 124031601 [ADORA1], 124046638 [ADORA3]) (relation type not given).
- adora1b group activates 124009729 [GNAS] group.
- Adenosine is linked to adora2b group (adora2b, 124007524 [ADORA2A], 124033353 [ADORA2A], 124035178 [ADORA2A], 124047897 [ADORA2A], 124000727 [ADORA2B], 124046765 [ADORA2B]) (relation type not given).
- adora2b group activates gnb5b group.
- Sodium cation/Calcium cation is linked to p2rx2 group (relation type not given).
- ache/123994775 [ACHE]/124008635 [ACHE] is linked to 124037291 [CHAT]/124039388 [CHAT] via Choline.
- Sodium cation/Calcium cation is linked to chrna4b group (relation type not given).
- pomca/124001796 [POMC]/124019353 [POMC] activates mc4r group (mc4r, 124017814 [MC3R], 123990190 [MC4R], 124009109 [MC4R], 124039201 [MC4R]).
- mc4r group activates 124009729 [GNAS] group.
- ATP is linked to slc17a9b/124032122 [SLC17A9]/124040868 [SLC17A9] (relation type not given).
- Dopamine is linked to 123994178 [DRD1] group (123994178 [DRD1], 124000303 [DRD1], 124011475 [DRD1], 124013103 [DRD1], 124014194 [DRD1]), drd6b group (drd6b, 123989618 [DRD5], 124003886 [DRD5], 124018848 [DRD5], 124037244 [DRD5], 124040739 [DRD5]), drd2a group (drd2a, drd3, drd4a, 123996957 [DRD2], 124004672 [DRD2], 124004678 [DRD2], 124039126 [DRD3], 123994706 [DRD4], 124009896 [DRD4], 124013629 [DRD4], 124019856 [DRD4], 124019884 [DRD4]) and 124025757 [SLC6A3] (relation type not given).
- 123994178 [DRD1] group activates gna11b group.
- drd2a group activates gnb5b group.
- gnb5b group inhibits adcy5/124017844 [ADCY5].
- drd6b group activates gnal group (gnal, 124009729 [GNAS], 124012564 [GNAS], 124031747 [GNAS], 124045728 [GNAS]).
- gnal group activates adcy5/124017844 [ADCY5].
- adcy5/124017844 [ADCY5] is linked to prkacba group via 3',5'-Cyclic AMP.
- 124022863 [AGRP]/124034991 [AGRP] inhibits mc4r group.
- pomca/124001796 [POMC]/124019353 [POMC] activates oprm1 group (oprm1, 124012916 [OPRD1], 124042763 [OPRD1], 124042855 [OPRD1], 123991716 [OPRK1], 124039181 [OPRK1], 124023545 [OPRL1], 124045452 [OPRL1], 124038618 [OPRM1]).
- oprm1 group activates gnb5b group.
- pdyn activates oprm1 group.
- 124039911 [TAC4]/124048309 [TAC4] activates 124006677 [TACR1] group (124006677 [TACR1], 124034150 [TACR1], 124035253 [TACR1], 124047929 [TACR1]).
- 124006677 [TACR1] group activates 124007768 [GNA11] group.
- Serotonin is linked to htr2b group (htr2b, htr2cl1, 123997449 [HTR2], 124007353 [HTR2], 124008556 [HTR2], 124027752 [HTR2], 124044051 [HTR2]), htr4 group (htr4, htr7c, 123993226 [HTR4], si:dkey-247m21.3, 124002301 [HTR4], 124013329 [HTR4], 124048725 [HTR4], 124017664 [HTR6], 124046862 [HTR6], 124033255 [HTR7], 124039396 [HTR7], 124040029 [HTR7], 124047529 [HTR7], 124047564 [HTR7]), htr1d group (htr1d, htr1aa, 123991510 [HTR1], 123991587 [HTR1], 123995933 [HTR1], 123995941 [HTR1], 124002067 [HTR1], 124002297 [HTR1], 124007454 [HTR1], 124035278 [HTR1], 124044062 [HTR1], 124045210 [HTR1], 124045214 [HTR1], 124046286 [HTR1], 124046460 [HTR1], 124047889 [HTR1], 123990443 [HTR5], 124039189 [HTR5]), 123999563 [HTR3] and 123992966 [SLC6A4]/124004758 [SLC6A4]/124035151 [SLC6A4] (relation type not given).
- htr1d group activates gnb5b group.
- htr4 group activates 124009729 [GNAS] group.
- htr2b group activates 124007768 [GNA11] group.
- tac3a/124032287 [TAC3] activates tacr3l group (tacr3l, 124001978 [TACR3], 124002087 [TACR3], 124012558 [TACR3], 124014282 [TACR3]).
- tacr3l group activates 124007768 [GNA11] group.
- tacr2/124039365 [TACR2] activates 124007768 [GNA11] group.
- Sodium cation is linked to 123999563 [HTR3] (relation type not given).

Genes:
- 124037291: choline O-acetyltransferase [K00623; EC 2.3.1.6]
- 124039388: choline O-acetyltransferase [K00623; EC 2.3.1.6]
- 123994775: acetylcholinesterase [K01049; EC 3.1.1.7]
- 124008635: acetylcholinesterase [K01049; EC 3.1.1.7]
- ache (124014261): acetylcholinesterase [K01049; EC 3.1.1.7]
- prkcab (123998962): protein kinase C alpha type [K02677; EC 2.7.11.13]
- 124004184: protein kinase C alpha type isoform X1 [K02677; EC 2.7.11.13]
- 124015685: protein kinase C alpha type-like [K02677; EC 2.7.11.13]
- 123993817: muscarinic acetylcholine receptor M3-like [K04129]
- 123994433: muscarinic acetylcholine receptor M2-like isoform X1 [K04130]
- 124014212: muscarinic acetylcholine receptor M2-like [K04130]
- 124024792: muscarinic acetylcholine receptor M3-like [K04131]
- 124037241: muscarinic acetylcholine receptor M3-like [K04131]
- 124041206: muscarinic acetylcholine receptor M3-like isoform X1 [K04131]
- chrm4b (124011446): muscarinic acetylcholine receptor M4 [K04132]
- 124033921: muscarinic acetylcholine receptor M4-like [K04132]
- 124035893: muscarinic acetylcholine receptor M4-like [K04132]
- 123991679: muscarinic acetylcholine receptor M5-like [K04133]
- chrm5b (123995405): muscarinic acetylcholine receptor M5b isoform X1 [K04133]
- 124001100: muscarinic acetylcholine receptor M5-like [K04133]
- 124045253: muscarinic acetylcholine receptor M5-like [K04133]
- 124006851: alpha-1A adrenergic receptor-like [K04135]
- 124033331: alpha-1A adrenergic receptor-like [K04135]
- 124036264: alpha-1A adrenergic receptor-like [K04135]
- 124047863: alpha-1A adrenergic receptor-like [K04135]
- 123993228: alpha-1A adrenergic receptor-like isoform X1 [K04136]
- 123995118: alpha-1A adrenergic receptor-like [K04136]
- 123999761: alpha-1A adrenergic receptor-like [K04136]
- 124011642: alpha-1A adrenergic receptor-like [K04136]
- 124001090: alpha-1D adrenergic receptor-like [K04137]
- 124011982: alpha-1D adrenergic receptor-like [K04137]
- adra2a (124015905): alpha-2A adrenergic receptor [K04138]
- 124037230: alpha-2A adrenergic receptor-like [K04138]
- 124040756: alpha-2A adrenergic receptor-like [K04138]
- 124007275: alpha-2B adrenergic receptor [K04139]
- 124033259: alpha-2B adrenergic receptor-like [K04139]
- adra2b (124036454): alpha-2B adrenergic receptor [K04139]
- 124047701: alpha-2B adrenergic receptor-like [K04139]
- 123993255: alpha-2Db adrenergic receptor-like [K04140]
- 123993434: alpha-2Db adrenergic receptor-like [K04140]
- 124007501: alpha-2Db adrenergic receptor-like [K04140]
- 124008766: alpha-2 adrenergic receptor-like [K04140]
- 124011426: alpha-2Db adrenergic receptor-like [K04140]
- 124014535: alpha-2 adrenergic receptor-like [K04140]
- 124020534: alpha-2C adrenergic receptor-like [K04140]
- 123993648: beta-2 adrenergic receptor-like [K04142]
- 123995084: beta-2 adrenergic receptor-like [K04142]
- 124000678: beta-2 adrenergic receptor isoform X1 [K04142]
- 124010368: beta-2 adrenergic receptor-like [K04142]
- 123994178: D(1) dopamine receptor-like [K04144]
- 124000303: D(1)-like dopamine receptor [K04144]
- 124011475: D(1) dopamine receptor-like [K04144]
- 124013103: D(1) dopamine receptor-like [K04144]
- 124014194: D(1)-like dopamine receptor [K04144]
- drd2a (123993112): dopamine receptor D2a isoform X1 [K04145]
- 123996957: D(2) dopamine receptor A-like [K04145]
- 124004672: D(2)-like dopamine receptor [K04145]
- 124004678: D(2) dopamine receptor A-like [K04145]
- drd3 (123990248): D(3) dopamine receptor [K04146]
- 124039126: D(3) dopamine receptor-like isoform X1 [K04146]
- 123994706: D(4) dopamine receptor-like isoform X1 [K04147]
- 124009896: D(4) dopamine receptor-like [K04147]
- 124013629: D(4) dopamine receptor-like isoform X1 [K04147]
- 124019856: D(4) dopamine receptor-like isoform X1 [K04147]
- 124019884: D(4) dopamine receptor-like isoform X1 [K04147]
- drd4a (124037602): dopamine receptor D4a [K04147]
- 124004215: histamine H1 receptor-like [K04149]
- hrh1 (124025100): histamine H1 receptor [K04149]
- 123992347: histamine H2 receptor-like [K04150]
- 124008001: histamine H2 receptor-like [K04150]
- 124011513: histamine H2 receptor-like [K04150]
- 123997523: histamine H3 receptor-like [K04151]
- 124017589: histamine H3 receptor-like [K04151]
- 124033158: histamine H3 receptor-like [K04151]
- 124035088: histamine H3 receptor-like isoform X1 [K04151]
- 124037798: histamine H3 receptor-like [K04151]
- 123991510: 5-hydroxytryptamine receptor 1E-like [K04153]
- 123991587: 5-hydroxytryptamine receptor 1D-like [K04153]
- 123995933: 5-hydroxytryptamine receptor 1E-like [K04153]
- 123995941: 5-hydroxytryptamine receptor 1B-like [K04153]
- 124002067: 5-hydroxytryptamine receptor 1D-like [K04153]
- htr1d (124002102): 5-hydroxytryptamine receptor 1D [K04153]
- 124002297: LOW QUALITY PROTEIN: 5-hydroxytryptamine receptor 1E-like [K04153]
- 124007454: 5-hydroxytryptamine receptor 1A-beta-like [K04153]
- htr1aa (124033221): 5-hydroxytryptamine (serotonin) receptor 1A a [K04153]
- 124035278: 5-hydroxytryptamine receptor 1A-alpha-like [K04153]
- 124044062: 5-hydroxytryptamine receptor 1F-like [K04153]
- 124045210: 5-hydroxytryptamine receptor 1D-like [K04153]
- 124045214: 5-hydroxytryptamine receptor 1B-like [K04153]
- 124046286: 5-hydroxytryptamine receptor 1E-like [K04153]
- 124046460: 5-hydroxytryptamine receptor 1F-like [K04153]
- 124047889: 5-hydroxytryptamine receptor 1A-beta-like [K04153]
- htr2b (123996912): 5-hydroxytryptamine receptor 2B [K04157]
- 123997449: 5-hydroxytryptamine receptor 2B-like isoform X1 [K04157]
- 124007353: 5-hydroxytryptamine receptor 2C-like [K04157]
- 124008556: 5-hydroxytryptamine receptor 2C-like [K04157]
- htr2cl1 (124013614): 5-hydroxytryptamine (serotonin) receptor 2C, G protein-coupled-like 1 [K04157]
- 124027752: 5-hydroxytryptamine receptor 2A-like [K04157]
- 124044051: 5-hydroxytryptamine receptor 2A-like [K04157]
- 123993226: 5-hydroxytryptamine receptor 4-like isoform X1 [K04160]
- si:dkey-247m21.3 (124000362): 5-hydroxytryptamine receptor 4 [K04160]
- 124002301: 5-hydroxytryptamine receptor 4-like [K04160]
- htr4 (124011438): 5-hydroxytryptamine receptor 4 isoform X1 [K04160]
- 124013329: 5-hydroxytryptamine receptor 4-like [K04160]
- 124048725: 5-hydroxytryptamine receptor 4-like isoform X1 [K04160]
- 123990443: 5-hydroxytryptamine receptor 5A-like [K04161]
- 124039189: 5-hydroxytryptamine receptor 5A-like [K04161]
- 124017664: 5-hydroxytryptamine receptor 6-like [K04162]
- 124046862: 5-hydroxytryptamine receptor 6-like [K04162]
- 124033255: 5-hydroxytryptamine receptor 7-like [K04163]
- htr7c (124035246): 5-hydroxytryptamine receptor 7 [K04163]
- 124039396: 5-hydroxytryptamine receptor 7-like [K04163]
- 124040029: 5-hydroxytryptamine receptor 7-like [K04163]
- 124047529: 5-hydroxytryptamine receptor 7-like [K04163]
- 124047564: 5-hydroxytryptamine receptor 7-like [K04163]
- 124017814: melanocortin receptor 3-like [K04201]
- 123990190: melanocortin receptor 4-like [K04202]
- 124009109: melanocortin receptor 4-like [K04202]
- 124039201: melanocortin receptor 4-like [K04202]
- mc4r (124040666): melanocortin receptor 4 [K04202]
- 124012916: delta-type opioid receptor-like [K04213]
- 124042763: delta-type opioid receptor-like [K04213]
- 124042855: delta-type opioid receptor-like [K04213]
- 123991716: delta-type opioid receptor-like [K04214]
- 124039181: delta-type opioid receptor-like [K04214]
- 124038618: delta-type opioid receptor-like [K04215]
- oprm1 (124039343): mu-type opioid receptor isoform X1 [K04215]
- 124023545: nociceptin receptor-like [K04216]
- 124045452: nociceptin receptor-like [K04216]
- 124006677: substance-P receptor-like isoform X1 [K04222]
- 124034150: substance-P receptor-like isoform X1 [K04222]
- 124035253: substance-P receptor-like [K04222]
- 124047929: substance-P receptor-like [K04222]
- tacr2 (124038431): substance-K receptor [K04223]
- 124039365: neuromedin-K receptor-like [K04223]
- 124001978: neuromedin-K receptor-like [K04224]
- 124002087: neuromedin-K receptor-like [K04224]
- 124012558: neuromedin-K receptor-like isoform X1 [K04224]
- tacr3l (124012979): tachykinin receptor 3-like [K04224]
- 124014282: neuromedin-K receptor-like [K04224]
- 123998034: uncharacterized protein LOC123998034 [K04265]
- 124002436: adenosine receptor A1-like [K04265]
- 124004349: adenosine receptor A3-like [K04265]
- 124004354: adenosine receptor A1-like [K04265]
- 124021078: adenosine receptor A1-like [K04265]
- 124031600: adenosine receptor A1 isoform X1 [K04265]
- 124031601: adenosine receptor A1-like [K04265]
- adora1b (124032361): adenosine receptor A1b [K04265]
- 124007524: adenosine receptor A2b-like [K04266]
- 124033353: adenosine receptor A2b-like [K04266]
- 124035178: adenosine receptor A2b-like [K04266]
- 124047897: adenosine receptor A2b-like [K04266]
- adora2b (123994587): adenosine receptor A2b [K04267]
- 124000727: adenosine receptor A2b-like [K04267]
- 124046765: adenosine receptor A2b-like [K04267]
- 124046638: adenosine receptor A3 [K04268]
- 123993879: P2Y purinoceptor 2-like [K04269]
- 124006311: P2Y purinoceptor 2-like [K04269]
- 123992500: LOW QUALITY PROTEIN: P2Y purinoceptor 1-like [K04270]
- 124003883: P2Y purinoceptor 1-like [K04270]
- p2ry1 (124005480): P2Y purinoceptor 1 [K04270]
- 124018673: P2Y purinoceptor 1-like [K04270]
- 124031880: succinate receptor 1-like [K04270]
- 124046035: P2Y purinoceptor 1-like [K04270]
- 123994068: P2Y purinoceptor 4-like [K04271]
- 124010411: P2Y purinoceptor 4-like isoform X1 [K04271]
- si:dkey-6n21.13 (124014532): P2Y purinoceptor 3 [K04271]
- 123994255: P2Y purinoceptor 3-like [K04272]
- 124005973: P2Y purinoceptor 3-like [K04272]
- 123992496: P2Y purinoceptor 12-like [K04298]
- 124004969: P2Y purinoceptor 12-like [K04298]
- 124030928: P2Y purinoceptor 12-like [K04298]
- 123992428: P2Y purinoceptor 14 [K04299]
- 123993133: P2Y purinoceptor 14-like isoform X1 [K04299]
- prkacba (123994965): protein kinase, cAMP-dependent, catalytic, beta a isoform X1 [K04345; EC 2.7.11.11]
- 124002772: cAMP-dependent protein kinase catalytic subunit alpha-like [K04345; EC 2.7.11.11]
- 124003154: cAMP-dependent protein kinase catalytic subunit alpha-like [K04345; EC 2.7.11.11]
- 124009569: cAMP-dependent protein kinase catalytic subunit beta isoform X1 [K04345; EC 2.7.11.11]
- 124027026: cAMP-dependent protein kinase catalytic subunit alpha isoform X1 [K04345; EC 2.7.11.11]
- 124041764: cAMP-dependent protein kinase catalytic subunit beta-like isoform X1 [K04345; EC 2.7.11.11]
- 124018874: guanine nucleotide-binding protein G(I)/G(S)/G(O) subunit gamma-12-like [K04347]
- 124000492: guanine nucleotide-binding protein G(o) subunit alpha-like isoform X1 [K04534]
- 124033726: guanine nucleotide-binding protein G(o) subunit alpha-like [K04534]
- 124035708: guanine nucleotide-binding protein G(o) subunit alpha-like [K04534]
- 124037245: guanine nucleotide-binding protein G(o) subunit alpha isoform X1 [K04534]
- 124003473: guanine nucleotide-binding protein G(I)/G(S)/G(T) subunit beta-1-like [K04536]
- 124031558: guanine nucleotide-binding protein G(I)/G(S)/G(T) subunit beta-1-like [K04536]
- 124009834: guanine nucleotide-binding protein G(I)/G(S)/G(T) subunit beta-2 [K04537]
- gnb5b (124033540): guanine nucleotide-binding protein subunit beta-5b isoform X1 [K04539]
- 124048032: guanine nucleotide-binding protein G(I)/G(S)/G(O) subunit gamma-4 [K04541]
- 124009809: guanine nucleotide-binding protein G(I)/G(S)/G(O) subunit gamma-5-like [K04542]
- 124018585: guanine nucleotide-binding protein G(I)/G(S)/G(O) subunit gamma-5-like [K04542]
- 124011214: guanine nucleotide-binding protein G(I)/G(S)/G(O) subunit gamma-7-like [K04543]
- 123993714: guanine nucleotide-binding protein G(I)/G(S)/G(O) subunit gamma-8-like [K04544]
- gng10 (124000738): guanine nucleotide-binding protein G(I)/G(S)/G(O) subunit gamma-10 [K04545]
- 124000643: guanine nucleotide-binding protein G(I)/G(S)/G(O) subunit gamma-T2 [K04549]
- gngt2a (124016262): guanine nucleotide-binding protein G(I)/G(S)/G(O) subunit gamma-T2 [K04549]
- gngt2b (124039334): guanine nucleotide-binding protein G(I)/G(S)/G(O) subunit gamma-T2 [K04549]
- grm1a (123991025): metabotropic glutamate receptor 1 isoform X1 [K04603]
- 123995242: metabotropic glutamate receptor 1-like isoform X1 [K04603]
- 124001165: metabotropic glutamate receptor 1-like isoform X1 [K04603]
- 124046699: metabotropic glutamate receptor 1-like isoform X1 [K04603]
- 123993915: metabotropic glutamate receptor 5-like [K04604]
- 124005922: metabotropic glutamate receptor 5-like [K04604]
- 124003463: metabotropic glutamate receptor 2-like [K04605]
- 124003512: metabotropic glutamate receptor 2-like [K04605]
- 124019644: metabotropic glutamate receptor 2-like [K04605]
- 124029194: metabotropic glutamate receptor 2-like isoform X1 [K04605]
- 123992608: metabotropic glutamate receptor 3-like [K04606]
- 124036234: metabotropic glutamate receptor 3-like isoform X1 [K04606]
- 124003931: metabotropic glutamate receptor 4-like isoform X1 [K04607]
- 124031612: metabotropic glutamate receptor 4-like [K04607]
- 124032048: metabotropic glutamate receptor 4-like [K04607]
- 124045880: metabotropic glutamate receptor 4-like isoform X1 [K04607]
- 124003660: metabotropic glutamate receptor 6-like [K04608]
- grm6b (124031491): glutamate receptor, metabotropic 6b isoform X1 [K04608]
- grm6a (124045009): glutamate receptor, metabotropic 6a [K04608]
- 124003943: metabotropic glutamate receptor 7-like [K04609]
- grm7 (124025449): metabotropic glutamate receptor 7 isoform X1 [K04609]
- 124031678: metabotropic glutamate receptor 7-like isoform X1 [K04609]
- 124045026: metabotropic glutamate receptor 7-like isoform X1 [K04609]
- 123994629: metabotropic glutamate receptor 8-like isoform X1 [K04610]
- 124010467: metabotropic glutamate receptor 8-like [K04610]
- 124014402: metabotropic glutamate receptor 8-like isoform X1 [K04610]
- 124037023: metabotropic glutamate receptor 8-like [K04610]
- 123997656: gamma-aminobutyric acid type B receptor subunit 1-like [K04615]
- 124005457: gamma-aminobutyric acid type B receptor subunit 1-like isoform X1 [K04615]
- 124012997: gamma-aminobutyric acid type B receptor subunit 2-like [K04615]
- 124013436: gamma-aminobutyric acid type B receptor subunit 1-like isoform X1 [K04615]
- 124043145: gamma-aminobutyric acid type B receptor subunit 1-like [K04615]
- gabbr2 (124043264): gamma-aminobutyric acid type B receptor subunit 2 [K04615]
- 123994437: guanine nucleotide-binding protein G(i) subunit alpha-1 [K04630]
- 124002451: guanine nucleotide-binding protein G(i) subunit alpha-1-like isoform X1 [K04630]
- gnai2b (124003571): guanine nucleotide-binding protein G(i) subunit alpha-2b [K04630]
- 124004229: guanine nucleotide-binding protein G(i) subunit alpha-3-like [K04630]
- 124004356: guanine nucleotide-binding protein G(i) subunit alpha-2-like isoform X1 [K04630]
- 124014006: guanine nucleotide-binding protein G(i) subunit alpha-1 [K04630]
- 124031253: guanine nucleotide-binding protein G(i) subunit alpha-2-like [K04630]
- 124031303: guanine nucleotide-binding protein G(i) subunit alpha-3-like [K04630]
- 124031574: guanine nucleotide-binding protein G(i) subunit alpha-2 [K04630]
- 124032374: guanine nucleotide-binding protein G(i) subunit alpha-3-like isoform X1 [K04630]
- 124035303: guanine nucleotide-binding protein G(i) subunit alpha-1 [K04630]
- 124044985: guanine nucleotide-binding protein G(i) subunit alpha-3-like [K04630]
- 124009729: guanine nucleotide-binding protein G(s) subunit alpha-like [K04632]
- 124012564: guanine nucleotide-binding protein G(s) subunit alpha-like [K04632]
- 124031747: guanine nucleotide-binding protein G(s) subunit alpha isoform X1 [K04632]
- 124045728: guanine nucleotide-binding protein G(s) subunit alpha-like [K04632]
- gnal (124039629): guanine nucleotide-binding protein G(olf) subunit alpha isoform X1 [K04633]
- 123997052: guanine nucleotide-binding protein subunit alpha-11-like isoform X1 [K04634]
- 123999214: guanine nucleotide-binding protein G(q) subunit alpha-like isoform X1 [K04634]
- 124034538: guanine nucleotide-binding protein G(q) subunit alpha-like [K04634]
- 124036062: guanine nucleotide-binding protein G(q) subunit alpha isoform X1 [K04634]
- gna11b (124037689): guanine nucleotide-binding protein subunit alpha-11b isoform X1 [K04634]
- 124048624: guanine nucleotide-binding protein G(q) subunit alpha-like [K04634]
- 124007768: guanine nucleotide-binding protein subunit alpha-11-like isoform X1 [K04635]
- 124010445: guanine nucleotide-binding protein subunit alpha-11-like isoform X1 [K04635]
- 124033133: neuronal acetylcholine receptor subunit alpha-3-like [K04805]
- chrna4b (124021709): nicotinic acetylcholine receptor alpha-4 [K04806]
- 124026550: nicotinic acetylcholine receptor alpha-4 [K04806]
- 123998240: LOW QUALITY PROTEIN: neuronal acetylcholine receptor subunit beta-2-like [K04813]
- 124011190: neuronal acetylcholine receptor subunit beta-2-like [K04813]
- 124027091: neuronal acetylcholine receptor subunit beta-2-like [K04813]
- 123999563: 5-hydroxytryptamine receptor 3B-like [K04819]
- 124035548: sodium-dependent noradrenaline transporter-like [K05035]
- 124025757: solute carrier family 6 (neurotransmitter transporter, dopamine) member 3 [K05036]
- 123992966: sodium-dependent serotonin transporter-like [K05037]
- 124004758: sodium-dependent serotonin transporter-like [K05037]
- 124035151: sodium-dependent serotonin transporter-like [K05037]
- 124032967: sodium- and chloride-dependent glycine transporter 2-like [K05038]
- slc6a11b (124025089): solute carrier family 6 (neurotransmitter transporter, GABA) member 11 [K05044]
- 123999726: sodium- and chloride-dependent GABA transporter 2-like [K05045]
- slc6a22.2 (124029578): solute carrier family 6 member 22, tandem duplicate 2 isoform X1 [K05046]
- 123994107: gamma-aminobutyric acid receptor subunit alpha-2-like [K05175]
- 123999954: gamma-aminobutyric acid receptor subunit alpha-1-like [K05175]
- 124007881: gamma-aminobutyric acid receptor subunit alpha-3-like [K05175]
- 124011035: gamma-aminobutyric acid receptor subunit alpha-2-like [K05175]
- 123995827: gamma-aminobutyric acid receptor subunit beta-3-like isoform X1 [K05181]
- 124000155: gamma-aminobutyric acid receptor subunit beta-2 [K05181]
- gabrb2a (124011237): gamma-aminobutyric acid receptor subunit beta-2a isoform X1 [K05181]
- 124022460: gamma-aminobutyric acid receptor subunit delta [K05184]
- gabrd (124045838): gamma-aminobutyric acid receptor subunit delta [K05184]
- 123997395: gamma-aminobutyric acid receptor subunit gamma-3 [K05186]
- 124019374: gamma-aminobutyric acid receptor subunit gamma-2-like isoform X1 [K05186]
- 123990235: gamma-aminobutyric acid receptor subunit rho-3-like [K05190]
- 123994919: gamma-aminobutyric acid receptor subunit rho-1-like [K05190]
- 124001940: gamma-aminobutyric acid receptor subunit rho-1-like isoform X1 [K05190]
- 124006920: gamma-aminobutyric acid receptor subunit rho-3-like [K05190]
- 124046280: gamma-aminobutyric acid receptor subunit rho-1-like [K05190]
- 124007242: gamma-aminobutyric acid receptor subunit beta-4-like isoform X1 [K05192]
- 123993723: glycine receptor alpha-1 [K05193]
- glra1 (124010466): glycine receptor alpha-1 [K05193]
- 124001182: glycine receptor subunit alpha-3-like [K05195]
- glrbb (123993510): glycine receptor beta [K05196]
- 124021172: glycine receptor beta [K05196]
- 124026773: glutamate receptor 2-like [K05198]
- 123993692: glutamate receptor 3-like isoform X1 [K05199]
- 124010928: glutamate receptor 3-like isoform X1 [K05199]
- 124000405: glutamate receptor 4 [K05200]
- gria4a (124006476): glutamate receptor 4 [K05200]
- gria4b (124012723): glutamate receptor 4 [K05200]
- 124043557: glutamate receptor ionotropic, kainate 5-like isoform X1 [K05205]
- 124007311: glutamate receptor ionotropic, NMDA 1 [K05208]
- grin1b (124033994): glutamate receptor ionotropic, NMDA 1 [K05208]
- grin1a (124048905): glutamate receptor ionotropic, NMDA 1 [K05208]
- 124039016: glutamate receptor ionotropic, NMDA 2C-like [K05211]
- 123997340: glutamate receptor ionotropic, NMDA 2D-like [K05212]
- grin3a (124000425): glutamate receptor ionotropic, NMDA 3A [K05213]
- 124047741: glutamate receptor ionotropic, NMDA 3A [K05213]
- 124010711: glutamate receptor ionotropic, NMDA 3B-like [K05214]
- 124033394: P2X purinoceptor 2 [K05216]
- p2rx2 (124035149): P2X purinoceptor 2 [K05216]
- 124011331: P2X purinoceptor 3-like [K05217]
- p2rx4a (123989413): P2X purinoceptor 4 [K05218]
- 124036175: P2X purinoceptor 4 [K05218]
- 124001796: pro-opiomelanocortin A [K05228]
- 124019353: pro-opiomelanocortin [K05228]
- pomca (124046762): proopiomelanocortin a [K05228]
- 124022863: agouti-related protein-like [K05231]
- 124034991: agouti-related protein-like [K05231]
- 124032287: tachykinin 3 [K05240]
- tac3a (124046102): tachykinin 3 [K05240]
- 124039911: uncharacterized protein LOC124039911 [K05241]
- 124048309: protachykinin-1-like isoform X1 [K05241]
- slc1a1 (124008749): solute carrier family 1 (neuronal/epithelial high affinity glutamate transporter), member 1 [K05612]
- 124014095: solute carrier family 1 (neuronal/epithelial high affinity glutamate transporter), member 1 [K05612]
- 123996817: excitatory amino acid transporter 1-like [K05617]
- 123996956: excitatory amino acid transporter 5-like isoform X1 [K05618]
- 124041616: excitatory amino acid transporter 5-like [K05618]
- 123989618: D(5)-like dopamine receptor [K05840]
- 124003886: D(1B) dopamine receptor-like [K05840]
- 124018848: D(1B) dopamine receptor-like [K05840]
- 124037244: D(1)-like dopamine receptor [K05840]
- drd6b (124039268): D(5)-like dopamine receptor [K05840]
- 124040739: D(1C) dopamine receptor [K05840]
- 123990995: 1-phosphatidylinositol 4,5-bisphosphate phosphodiesterase beta-4-like isoform X1 [K05858; EC 3.1.4.11]
- 123990996: 1-phosphatidylinositol 4,5-bisphosphate phosphodiesterase beta-1-like isoform X1 [K05858; EC 3.1.4.11]
- 123995278: 1-phosphatidylinositol 4,5-bisphosphate phosphodiesterase beta-1-like isoform X1 [K05858; EC 3.1.4.11]
- 123995279: 1-phosphatidylinositol 4,5-bisphosphate phosphodiesterase beta-4-like isoform X1 [K05858; EC 3.1.4.11]
- 124002240: 1-phosphatidylinositol 4,5-bisphosphate phosphodiesterase beta-1-like isoform X1 [K05858; EC 3.1.4.11]
- plcb2 (124002317): LOW QUALITY PROTEIN: 1-phosphatidylinositol 4,5-bisphosphate phosphodiesterase beta-2 [K05858; EC 3.1.4.11]
- 124008217: LOW QUALITY PROTEIN: 1-phosphatidylinositol 4,5-bisphosphate phosphodiesterase beta-3-like [K05858; EC 3.1.4.11]
- 124013828: 1-phosphatidylinositol 4,5-bisphosphate phosphodiesterase beta-3-like isoform X1 [K05858; EC 3.1.4.11]
- 124046398: 1-phosphatidylinositol 4,5-bisphosphate phosphodiesterase beta-2-like [K05858; EC 3.1.4.11]
- 124046548: 1-phosphatidylinositol 4,5-bisphosphate phosphodiesterase beta-1-like isoform X1 [K05858; EC 3.1.4.11]
- 124043559: guanine nucleotide-binding protein G(I)/G(S)/G(T) subunit beta-3-like [K07825]
- adcy1a (123997178): adenylate cyclase type 1 [K08041; EC 4.6.1.1]
- 124010162: adenylate cyclase type 1-like isoform X1 [K08041; EC 4.6.1.1]
- 124041773: adenylate cyclase type 1-like isoform X1 [K08041; EC 4.6.1.1]
- 124027005: adenylate cyclase type 2-like [K08042; EC 4.6.1.1]
- adcy2b (124043321): adenylate cyclase type 2b isoform X1 [K08042; EC 4.6.1.1]
- 123995167: adenylate cyclase type 3-like [K08043; EC 4.6.1.1]
- 123997492: adenylate cyclase type 3-like isoform X1 [K08043; EC 4.6.1.1]
- 124005714: adenylate cyclase type 3-like isoform X1 [K08043; EC 4.6.1.1]
- 124017844: adenylate cyclase type 5-like [K08045; EC 4.6.1.1]
- adcy5 (124043989): adenylate cyclase type 5 isoform X1 [K08045; EC 4.6.1.1]
- adcy6a (124031731): LOW QUALITY PROTEIN: adenylate cyclase type 6 [K08046; EC 4.6.1.1]
- 124032309: adenylate cyclase type 6-like [K08046; EC 4.6.1.1]
- 124046119: adenylate cyclase type 6-like [K08046; EC 4.6.1.1]
- 124033586: adenylate cyclase type 2-like isoform X1 [K08047; EC 4.6.1.1]
- 124035566: adenylate cyclase type 2-like isoform X1 [K08047; EC 4.6.1.1]
- adcy8 (124009784): adenylate cyclase type 8 isoform X1 [K08048; EC 4.6.1.1]
- si:ch211-132f19.7 (124045363): adenylate cyclase type 8 [K08048; EC 4.6.1.1]
- 123999196: adenylate cyclase type 9-like isoform X1 [K08049; EC 4.6.1.1]
- adcy9a (124016520): adenylate cyclase type 9 [K08049; EC 4.6.1.1]
- p2ry11 (124016068): P2Y purinoceptor 11 isoform X1 [K08387]
- 123992495: P2Y purinoceptor 13-like [K08388]
- 123993842: P2Y purinoceptor 13-like [K08388]
- 123993843: P2Y purinoceptor 14-like [K08388]
- 124005482: P2Y purinoceptor 13-like [K08388]
- 124020882: LOW QUALITY PROTEIN: vesicular glutamate transporter 1-like [K12302]
- 124032122: MFS transporter, ACS family, solute carrier family 17 (sodium-dependent inorganic phosphate cotransporter), member 9 [K12303]
- 124040868: MFS transporter, ACS family, solute carrier family 17 (sodium-dependent inorganic phosphate cotransporter), member 9 [K12303]
- slc17a9b (124045615): MFS transporter, ACS family, solute carrier family 17 (sodium-dependent inorganic phosphate cotransporter), member 9 [K12303]
- 124014548: high-affinity choline transporter 1-like [K14387]
- si:dkey-126h10.1 (123994905): solute carrier family 32 (vesicular inhibitory amino acid transporter) [K15015]
- slc32a1 (124002927): solute carrier family 32 (vesicular inhibitory amino acid transporter) [K15015]
- 124021102: solute carrier family 32 (vesicular inhibitory amino acid transporter) [K15015]
- 124021474: solute carrier family 32 (vesicular inhibitory amino acid transporter) [K15015]
- 124045049: solute carrier family 32 (vesicular inhibitory amino acid transporter) [K15015]
- pdyn (124021731): proenkephalin B (prodynorphin) [K15840]
- 124017080: protein kinase C beta type [K19662; EC 2.7.11.13]
- 124021143: protein kinase C beta type-like [K19662; EC 2.7.11.13]
- 124005945: protein kinase C gamma type-like [K19663; EC 2.7.11.13]

The pathway described above: Neuroactive ligand signaling - Oncorhynchus gorbuscha (pink salmon)
KEGG pathway ogo04082
Class: Environmental Information Processing > Signaling molecules and interaction
